Pathway: Ribosome - Methylacidimicrobium sp. AP8
KEGG pathway meap03010
Organism: Methylacidimicrobium sp. AP8 (Prokaryotes > Bacteria > Verrucomicrobiota > Methylacidimicrobium)
Genes are placed on KEGG's reference pathway by orthology. The organism may not use every step.
Class: Genetic Information Processing > Translation

Genes
- rpsA (MTHMO_0679): 30S ribosomal subunit protein S1 [K02945]
- rpsB (MTHMO_1882): 30S ribosomal subunit protein S2 [K02967]
- rpsC (MTHMO_1519): 30S ribosomal subunit protein S3 [K02982]
- rpsD (MTHMO_1434): 30S ribosomal subunit protein S4 [K02986]
- MTHMO_1508: 30S ribosomal subunit protein S5 (modular protein) [K02988]
- rpsG (MTHMO_1529): 30S ribosomal subunit protein S7 [K02992]
- rpsH (MTHMO_1511): 30S ribosomal protein S8 [K02994]
- rpsI (MTHMO_2351): 30S ribosomal subunit protein S9 [K02996]
- rpsJ (MTHMO_1527): 30S ribosomal protein S10 [K02946]
- rpsK (MTHMO_1435): 30S ribosomal protein S11 [K02948]
- rpsL (MTHMO_1530): 30S ribosomal protein S12 [K02950]
- rpsM (MTHMO_1436): 30S ribosomal subunit protein S13 [K02952]
- rpsZ (MTHMO_1512): 30S ribosomal protein S14 type Z [K02954]
- rpsO (MTHMO_0283): 30S ribosomal subunit protein S15 [K02956]
- rpsP (MTHMO_1821): 30S ribosomal subunit protein S16 [K02959]
- rpsQ (MTHMO_1516): 30S ribosomal protein S17 [K02961]
- rpsR (MTHMO_1733): 30S ribosomal protein S18 [K02963]
- rpsS (MTHMO_1522): 30S ribosomal protein S19 [K02965]
- MTHMO_1439: protein of unknown function [K02968]
- rpsU (MTHMO_0359): 30S ribosomal protein S21 [K02970]
- rplA (MTHMO_0716): 50S ribosomal subunit protein L1 [K02863]
- rplB (MTHMO_1523): 50S ribosomal subunit protein L2 [K02886]
- rplC (MTHMO_1526): 50S ribosomal subunit protein L3 [K02906]
- rplD (MTHMO_1525): 50S ribosomal protein L4 [K02926]
- rplE (MTHMO_1513): 50S ribosomal subunit protein L5 [K02931]
- rplF (MTHMO_1510): 50S ribosomal subunit protein L6 [K02933]
- rplL (MTHMO_0718): 50S ribosomal subunit protein L7/L12 [K02935]
- rplI (MTHMO_1105): 50S ribosomal protein L9 [K02939]
- rplJ (MTHMO_0717): 50S ribosomal protein L10 [K02864]
- rplK (MTHMO_0715): 50S ribosomal protein L11 [K02867]
- rplM (MTHMO_2352): 50S ribosomal protein L13 [K02871]
- rplN (MTHMO_1515): 50S ribosomal subunit protein L14 [K02874]
- rplO (MTHMO_1507): 50S ribosomal subunit protein L15 [K02876]
- rplP (MTHMO_1518): 50S ribosomal subunit protein L16 [K02878]
- rplQ (MTHMO_1432): 50S ribosomal subunit protein L17 [K02879]
- rplR (MTHMO_1509): 50S ribosomal subunit protein L18 [K02881]
- rplS (MTHMO_1819): 50S ribosomal subunit protein L19 [K02884]
- rplT (MTHMO_2065): 50S ribosomal subunit protein L20 [K02887]
- rplU (MTHMO_1813): 50S ribosomal protein L21 [K02888]
- rplV (MTHMO_1521): 50S ribosomal protein L22 [K02890]
- rplW (MTHMO_1524): 50S ribosomal subunit protein L23 [K02892]
- rplX (MTHMO_1514): 50S ribosomal protein L24 [K02895]
- rplY (MTHMO_1110): 50S ribosomal protein L25 [K02897]
- rpmA (MTHMO_1814): 50S ribosomal protein L27 [K02899]
- rpmB (MTHMO_1734): 50S ribosomal protein L28 [K02902]
- MTHMO_1517: 50S ribosomal subunit protein L29 (modular protein) [K02904]
- rpmE (MTHMO_0653): 50S ribosomal protein L31 [K02909]
- rpmF (MTHMO_1177): 50S ribosomal protein L32 [K02911]
- rpmG (MTHMO_0704): 50S ribosomal protein L33 [K02913]
- rpmI (MTHMO_2066): 50S ribosomal protein L35 [K02916]
- MTHMO_1437: putative ribosome maturation protein [K02919]
- MTHMO_RRNA2: ribosomal RNA 23S ribosomal RNA [K01980]
- MTHMO_RRNA3: ribosomal RNA 5S ribosomal RNA [K01985]
